Carbapenem biosynthesis - Streptomyces endophytica
KEGG pathway seng00332
Organism: Streptomyces endophytica (Prokaryotes > Bacteria > Actinomycetota > Streptomyces)
Genes are placed on KEGG's reference pathway by orthology. The organism may not use every step.
Class: Metabolism > Biosynthesis of other secondary metabolites

[Reactions]
L-Glutamate => L-Glutamyl 5-phosphate. ATP + L-Glutamate <=> ADP + L-Glutamyl 5-phosphate (R00239, EC 2.7.2.11). Catalysed by glutamate 5-kinase: proB (OJ254_15130).
L-Glutamyl 5-phosphate => L-Glutamate 5-semialdehyde. L-Glutamate 5-semialdehyde + Orthophosphate + NADP+ <=> L-Glutamyl 5-phosphate + NADPH + H+ (R03313, EC 1.2.1.41). Catalysed by glutamate-5-semialdehyde dehydrogenase: OJ254_15140.
OA-6129 C => Deacetylepithienamycin F. OA-6129 C + H2O <=> Deacetylepithienamycin F + Pantothenate (R10752, EC 3.5.1.-). Catalysed by putative pantetheine hydrolase: OJ254_12085.
C23073 => 8-Dehydroxythienamycin. C23073 + H2O <=> 8-Dehydroxythienamycin + Pantothenate (R13547). Catalysed by putative pantetheine hydrolase: OJ254_12085.
